Protein modification > phosphorylation > TKL protein kinase superfamily > receptor-like protein kinase (RLCK-IV)
Brassica oleracea, MapMan bin assignment (PLAZA 5.0)

Identifier: 18.4.1.34
Parent bin: Protein modification > phosphorylation > TKL protein kinase superfamily

Genes assigned to this bin (4):
- BolC9t54114H
- BolC9t57971H
- BolC3t17844H
- BolC9t52963H
